# Methane metabolism - Shewanella psychrotolerans
KEGG pathway spsj00680
Organism: Shewanella psychrotolerans (Prokaryotes > Bacteria > other Gammaproteobacteria > Shewanella)
Derived from the reference map by orthology, which does not show that the pathway is active here.
Only part of this genome's gene assignments is listed here.
Class: Metabolism > Energy metabolism

Serine biosynthesis, glycerate-3P => serine (module M00020, complete in this genome)
1) 3-Phospho-D-glycerate => 3-Phosphonooxypyruvate. 3-Phospho-D-glycerate + NAD+ <=> 3-Phosphonooxypyruvate + NADH + H+ (R01513, EC 1.1.1.95). Catalysed by D-3-phosphoglycerate dehydrogenase / 2-oxoglutarate reductase: serA (K0I62_16230).
2) 3-Phosphonooxypyruvate => O-Phospho-L-serine. O-Phospho-L-serine + 2-Oxoglutarate <=> 3-Phosphonooxypyruvate + L-Glutamate (R04173, EC 2.6.1.52). Catalysed by phosphoserine aminotransferase: serC (K0I62_09915).
3) O-Phospho-L-serine => L-Serine. O-Phospho-L-serine + H2O <=> L-Serine + Orthophosphate (R00582, EC 3.1.3.3). Catalysed by phosphoserine phosphatase: serB (K0I62_13870).

Formaldehyde assimilation, serine pathway (module M00346, partly present)
1) Glycine => L-Serine. 5,10-Methylenetetrahydrofolate + Glycine + H2O <=> Tetrahydrofolate + L-Serine (R00945, EC 2.1.2.1). Catalysed by glycine hydroxymethyltransferase: K0I62_05145.
2) L-Serine => Hydroxypyruvate. L-Serine + Glyoxylate <=> Hydroxypyruvate + Glycine (R00588, EC 2.6.1.45). Catalysed by alanine-glyoxylate transaminase / serine-glyoxylate transaminase / serine-pyruvate transaminase: K0I62_17710.
3) Hydroxypyruvate => D-Glycerate. D-Glycerate + NAD+ <=> Hydroxypyruvate + NADH + H+ (R01388, EC 1.1.1.29). Catalysed by glycerate dehydrogenase: K0I62_04115.
4) D-Glycerate => 2-Phospho-D-glycerate. Reaction R08572.
5) 2-Phospho-D-glycerate <=> Phosphoenolpyruvate. 2-Phospho-D-glycerate <=> Phosphoenolpyruvate + H2O (R00658, EC 4.2.1.11). Catalysed by enolase 1/2/3: eno (K0I62_05250).
6) Phosphoenolpyruvate => Oxaloacetate. Orthophosphate + Oxaloacetate <=> H2O + Phosphoenolpyruvate + CO2 (R00345, EC 4.1.1.31). Catalysed by phosphoenolpyruvate carboxylase: ppc (K0I62_00980).
7) Oxaloacetate => (S)-Malate. (S)-Malate + NAD+ <=> Oxaloacetate + NADH + H+ (R00342, EC 1.1.1.37). Catalysed by malate dehydrogenase: mdh (K0I62_04015).
8) (S)-Malate => L-Malyl-CoA. Reaction R01256.
9) L-Malyl-CoA => Glyoxylate. Reaction R00473.
10) Glyoxylate => Glycine. Reaction R00588 (K0I62_17710), as in step 2 of module M00346.

Further reactions
Acetate <=> Acetyl phosphate. ATP + Acetate <=> ADP + Acetyl phosphate (R00315, EC 2.7.2.1). Catalysed by acetate kinase: ackA (K0I62_07395).
Acetyl phosphate <=> Acetyl-CoA. Acetyl-CoA + Orthophosphate <=> CoA + Acetyl phosphate (R00230, EC 2.3.1.8). Catalysed by phosphate acetyltransferase: pta (K0I62_07390).
Acetate <=> Acetyl-CoA. ATP + Acetate + CoA <=> AMP + Diphosphate + Acetyl-CoA (R00235, EC 6.2.1.1). Catalysed by acetyl-CoA synthetase: acs (K0I62_12035).
(2R)-3-Sulfolactate => 3-Sulfopyruvate. (2R)-3-Sulfolactate + NAD+ <=> 3-Sulfopyruvate + NADH + H+ (R07136, EC 1.1.1.37). Catalysed by malate dehydrogenase: mdh.
Glycerone phosphate <=> D-Fructose 1,6-bisphosphate. D-Fructose 1,6-bisphosphate <=> Glycerone phosphate + D-Glyceraldehyde 3-phosphate (R01068, EC 4.1.2.13). Catalysed by fructose-bisphosphate aldolase, class II: fba (K0I62_15660).
L-Serine => 5,10-Methylenetetrahydromethanopterin. L-Serine + 5,6,7,8-Tetrahydromethanopterin <=> 5,10-Methylenetetrahydromethanopterin + Glycine + H2O (R09099, EC 2.1.2.1). Catalysed by glycine hydroxymethyltransferase: K0I62_05145.
2-Phospho-D-glycerate <=> 3-Phospho-D-glycerate (R01518, EC 5.4.2.12). Catalysed by 2,3-bisphosphoglycerate-independent phosphoglycerate mutase: gpmM (K0I62_18875).
Formate => CO2. Formate + NAD+ <=> H+ + CO2 + NADH (R00519, EC 1.17.1.9). Catalysed by formate dehydrogenase major subunit: K0I62_00280, K0I62_00300, fdhF (K0I62_03755); formate dehydrogenase iron-sulfur subunit: fdh3B (K0I62_00285), fdh3B (K0I62_00305); formate dehydrogenase subunit gamma: K0I62_00290, K0I62_00310.
Pyruvate => Phosphoenolpyruvate. ATP + Pyruvate + H2O <=> AMP + Phosphoenolpyruvate + Orthophosphate (R00199, EC 2.7.9.2). Catalysed by pyruvate, water dikinase: ppsA (K0I62_11970).
S-(Hydroxymethyl)glutathione => S-Formylglutathione. S-(Hydroxymethyl)glutathione + NAD+ <=> S-Formylglutathione + NADH + H+ (R06983, EC 1.1.1.284). Catalysed by S-(hydroxymethyl)glutathione dehydrogenase / alcohol dehydrogenase: K0I62_12000.
S-Formylglutathione => Formate. S-Formylglutathione + H2O <=> Formate + Glutathione (R00527, EC 3.1.2.12). Catalysed by S-formylglutathione hydrolase: fghA (K0I62_11995).

Modules complete in this genome
Serine biosynthesis, glycerate-3P => serine (M00020)
